Path2Models BMID000000142840: Glycosaminoglycan biosynthesis - chondroitin sulfate / dermatan sulfate
Organism: Puccinia graminis f. sp. tritici (strain CRL 75-36-700-3 / race SCCL)
1 reaction and 1 gene.
The model assigns no subsystems; reactions are grouped by the KEGG pathway of their KEGG reaction, so a group may be only a fragment of its pathway. Arrows are two-way because the pipeline did not curate directions.

1. UDPglucuronate:3-beta-D-galactosyl-4-beta-D-galactosyl-O-beta-D-xylosylprotein D-glucuronosyltransferase, EC 2.4.1.135
   UDP + 3-beta-D-Glucuronosyl-3-beta-D-galactosyl-4-beta-D-galactosyl-O-beta-D-xylosylprotein <=> 3-beta-D-Galactosyl-4-beta-D-galactosyl-O-beta-D-xylosylprotein + UDP-alpha-D-glucuronate(3-)  (intracellular)
   Genes: PGTG_18029